S-adenosyl-L-methionine biosynthesis in Mycoplasmopsis meleagridis ATCC 25294

Class: Amino-acid biosynthesis. Proteins placed by automatic annotation (unreviewed entries).

Other members. Genes: MMELEA_02160 (A0A0F5H072)
